Caprolactam degradation in Novosphingobium sp. PP1Y
Subsystem of Path2Models BMID000000140260, a genome-scale metabolic model of Novosphingobium sp. PP1Y. It holds 6 reactions and 14 genes.
The model assigns no subsystems; reactions are grouped by the KEGG pathway of their KEGG reaction, so a group may be only a fragment of its pathway. Arrows are two-way because the pipeline did not curate directions.

1. (S)-3-hydroxyacyl-CoA:NAD+ oxidoreductase, EC 1.1.1.157, 1.1.1.35
   H(+) + NADH(2-) + 3-oxoadipyl-CoA(5-) ⇌ 3-hydroxyadipyl-CoA + NAD(+)  (intracellular)
   Genes: PP1Y_AT1056 or MetaCyc_GJD2_3281_MONOMER

2. (3S)-3-hydroxyacyl-CoA hydro-lyase, EC 4.2.1.17
   H2O + 2,3-didehydroadipoyl-CoA ⇌ 3-hydroxyadipyl-CoA  (intracellular)
   Genes: PP1Y_AT20320 or PP1Y_AT20327 or PP1Y_AT36596 or PP1Y_Mpl3023 or PP1Y_Mpl3038

3. cyclohexanol:NAD+ oxidoreductase, EC 1.1.1.1, 1.1.1.163, 1.1.1.243, 1.1.1.245, 1.1.1.90
   H(+) + NADH(2-) + cyclohexanone ⇌ cyclohexanol + NAD(+)  (intracellular)
   Genes: PP1Y_AT16008 or PP1Y_AT31084 or PP1Y_AT5252

4. R06943, EC 1.3.99.-
   FAD + cis-3,4-dehydroadipyl-CoA ⇌ FADH2 + 2,3-didehydroadipoyl-CoA  (intracellular)
   Genes: PP1Y_AT31407 or PP1Y_AT31964

5. 6-oxohexanoate:NADP oxidoreductase, EC 1.2.1.4, 1.2.1.63
   H2O + NADP(+) + 6-oxohexanoate ⇌ 2 H(+) + adipate(2-) + NADPH  (intracellular)
   Genes: PP1Y_Mpl1251

6. epsilon-Caprolactone lactonohydrolase, EC 3.1.1.-, 3.1.1.17
   H2O + hexano-6-lactone ⇌ H(+) + 6-hydroxyhexanoate  (intracellular)
   Genes: PP1Y_AT20032